Cytoskeleton organisation > microtubular network > microtubule Tubulin heterodimer formation > Augmin gamma-Tubulin Ring Complex recruiting complex > component AUG8
Chenopodium quinoa, MapMan bin assignment (PLAZA 5.0)

Identifier: 20.1.2.2.8
Parent bin: Cytoskeleton organisation > microtubular network > microtubule Tubulin heterodimer formation > Augmin gamma-Tubulin Ring Complex recruiting complex

Genes assigned to this bin (2):
- LOC110721872 (AUGMIN subunit 8-like)
- LOC110715764 (AUGMIN subunit 8-like)
